Thymidylate biosynthesis in Roseovarius mucosus SMR3

Genome GCF_002080415.1 (Alphaproteobacteria); 4 of 7 orthologous groups present.

- Dcd, dCTP deaminase (COG0717; EC 3.5.4.13): ROSMUCSMR3_RS01470 (WP_081506212.1, 357 aa)
  dCTP + H2O + H(+) = dUTP + NH4(+)
- Dut, dUTP pyrophosphatase (dUTPase) (COG0756; EC 3.6.1.23): ROSMUCSMR3_RS06135 (WP_081506768.1, 151 aa)
  dUTP + H2O = dUMP + diphosphate + H(+)
- ThyX, Thymidylate synthase, FAD-dependent (COG1351; EC 2.1.1.148): ROSMUCSMR3_RS02805 (WP_081506379.1, 304 aa)
  dUMP + (6R)-5,10-methylene-5,6,7,8-tetrahydrofolate + NADPH + H(+) = dTMP + (6S)-5,6,7,8-tetrahydrofolate + NADP(+)
- Tmk, Thymidylate kinase (COG0125; EC 2.7.4.9): ROSMUCSMR3_RS16865 (WP_081508074.1, 208 aa)
  dTMP + ATP = dTDP + ADP
Not found in this genome: NrdD (COG1328), Dut2 (COG4508), ThyA (COG0207)
